Metabolic network rhea_ENCCU of Encephalitozoon cuniculi (strain GB-M1) (Microsporidian parasite): one group of reactions.

- cysteine desulfurase: (sulfur carrier)-SH + L-alanine <=> (sulfur carrier)-H + L-cysteine [generic compartment 1]. Genes: ECU11_1770

Group: Transferases: transferring sulfur-containing groups (EC 2.8)
